Organism: Mannheimia pernigra. Proteins placed by automatic annotation (unreviewed entries).

Other members. Genes: hpaC (HV559_05235, A0A7D5HSL1)

Pathway: 4-hydroxyphenylacetate degradation (aromatic compound metabolism) in Mannheimia pernigra.
